Mycolic acid biosynthesis - Streptomyces kanamyceticus
KEGG pathway ska00074
Organism: Streptomyces kanamyceticus (Prokaryotes > Bacteria > Actinomycetota > Streptomyces)
The steps and any description are KEGG's general ones. This genome's genes are matched to them by orthology.
Class: Metabolism > Lipid metabolism

Mycolic acids are alpha-alkyl, beta-hydroxy long-chain fatty acids, which are essential components of the cell walls of mycobacteria and related bacteria such as Nocardia and Rhodococcus. The structures of mycolic acids are composed of a meromycolic chain and an alpha-branch. Functional groups and carbon chain lengths vary depending on the genus, species and strain levels of bacteria. Corynebacteria also synthesize mycolic acids, called corynomycolic acids, which are shorter and less modified than mycobacterial mycolic acids. In mycobacteria, the biosynthetic pathway starts with de novo synthesis and elongation of fatty acids by FAS I and FAS II, respectively. FAS II products undergo further elongation, desaturation and modification to produce meromycolic acids, while carboxylation of very-long-chain acyl-CoA further elongated by FAS I yields carboxyacyl-CoA (alpha-branch). Mycolic beta-ketoester formed by condensation of the activated meromycolic chain and the carboxylated acyl chain, upon reduction, leads to the mature mycolate, TMM (trehalose monomycolate). Mycolyltransferase (Ag85) then catalyzes the transfer of a mycolate from TMM to the cell wall arabinogalactan and to other TMMs to form mAGP and TDM (trehalose dimycolate), respectively.

## Reactions
Acetyl-CoA => Malonyl-CoA. ATP + Acetyl-CoA + HCO3- <=> ADP + Orthophosphate + Malonyl-CoA (R00742, EC 6.4.1.2). Catalysed by acetyl-CoA/propionyl-CoA/long-chain acyl-CoA carboxylase, biotin carboxylase, biotin carboxyl carrier protein: CP970_16000.
Malonyl-CoA + Acyl-carrier protein => Malonyl-[acyl-carrier protein]. Malonyl-CoA + Acyl-carrier protein <=> CoA + Malonyl-[acyl-carrier protein] (R01626, EC 2.3.1.39). Catalysed by [acyl-carrier-protein] S-malonyltransferase: CP970_02165, CP970_30160, CP970_38080.
Long-chain trans-2-enoyl-[acyl-carrier protein] => Long-chain acyl-[acyl-carrier protein]. Long-chain acyl-[acyl-carrier protein] + NAD+ <=> Long-chain trans-2-enoyl-[acyl-carrier protein] + NADH + H+ (R13261, EC 1.3.1.118). Catalysed by meromycolic acid enoyl-[acyl-carrier protein] reductase: fabI (CP970_06910), fabI (CP970_34065).
Very-long-chain trans-2-enoyl-[acyl-carrier protein] => Very-long-chain acyl-[acyl-carrier protein]. Very-long-chain acyl-[acyl-carrier protein] + NAD+ <=> Very-long-chain trans-2-enoyl-[acyl-carrier protein] + NADH + H+ (R13265, EC 1.3.1.118). Catalysed by meromycolic acid enoyl-[acyl-carrier protein] reductase: fabI.
Ultra-long-chain mono-unsaturated trans-2-enoyl-[acyl-carrier protein] => Ultra-long-chain mono-unsaturated acyl-[acyl-carrier protein]. Ultra-long-chain mono-unsaturated acyl-[acyl-carrier protein] + NAD+ <=> Ultra-long-chain mono-unsaturated trans-2-enoyl-[acyl-carrier protein] + NADH + H+ (R13269, EC 1.3.1.118). Catalysed by meromycolic acid enoyl-[acyl-carrier protein] reductase: fabI.
Ultra-long-chain di-unsaturated trans-2-enoyl-[acyl-carrier protein] => Ultra-long-chain di-unsaturated acyl-[acyl-carrier protein]. Ultra-long-chain di-unsaturated acyl-[acyl-carrier protein] + NAD+ <=> Ultra-long-chain di-unsaturated trans-2-enoyl-[acyl-carrier protein] + NADH + H+ (R13273, EC 1.3.1.118). Catalysed by meromycolic acid enoyl-[acyl-carrier protein] reductase: fabI.
Very-long-chain acyl-CoA => Very-long-chain alpha-carboxyacyl-CoA. ATP + Very-long-chain acyl-CoA + HCO3- <=> ADP + Orthophosphate + Very-long-chain alpha-carboxyacyl-CoA (R13256, EC 6.4.1.-). Catalysed by acetyl-CoA/propionyl-CoA/long-chain acyl-CoA carboxylase, biotin carboxylase, biotin carboxyl carrier protein: CP970_16000; propionyl-CoA/long-chain acyl-CoA carboxylase carboxyl transferase subunit: CP970_15980; acyl-CoA carboxylase epsilon subunit: CP970_15985.
Apo-[acyl-carrier protein] => Acyl-carrier protein. CoA + Apo-[acyl-carrier protein] <=> Adenosine 3',5'-bisphosphate + Acyl-carrier protein (R01625, EC 2.7.8.7). Catalysed by holo-[acyl-carrier protein] synthase: CP970_07120, CP970_17160; enterobactin synthetase component D / holo-[acyl-carrier protein] synthase: CP970_40590.

## Other genes on the map
CP970_04080: acyl carrier protein [K02078]
CP970_07065: acyl carrier protein [K02078]
CP970_09805: acyl carrier protein [K02078]
CP970_10370: acyl carrier protein [K02078]
CP970_18625: acyl carrier protein [K02078]
CP970_30150: acyl carrier protein [K02078]
CP970_38070: acyl carrier protein [K02078]
CP970_04700: acyl-ACP desaturase [K03921; EC 1.14.19.2, 1.14.19.11, 1.14.19.26]
CP970_07015: acyl-ACP desaturase [K03921; EC 1.14.19.2, 1.14.19.11, 1.14.19.26]
